Serine biosynthesis in Clostridium botulinum A ATCC 3502

Genome GCF_000063585.1 (Clostridia); 3 of 4 orthologous groups present.

- SerA, Phosphoglycerate dehydrogenase (COG0111; EC 1.1.1.95): CBO_RS05715 (WP_011948783.1, 314 aa), CBO_RS17860 (WP_012048420.1, 315 aa)
- SerB, Phosphoserine phosphatase (COG0560; EC 3.1.3.3): CBO_RS05510 (WP_003356878.1, 241 aa), CBO_RS13520 (WP_011987042.1, 213 aa)
- GlyA, Glycine/serine hydroxymethyltransferase (COG0112; EC 2.1.2.1): CBO_RS12715 (WP_011986909.1, 413 aa)
Not found in this genome: SerC (COG1932)
